Glyoxylate and dicarboxylate metabolism - Xanthomonas axonopodis Xac29-1
KEGG pathway xao00630
Organism: Xanthomonas axonopodis Xac29-1 (Prokaryotes > Bacteria > other Gammaproteobacteria > Xanthomonas)
Projected from a reference pathway through KEGG orthologs, so not all of it need apply to this organism.
Class: Metabolism > Carbohydrate metabolism

Glyoxylate cycle (module M00012, complete in this genome)
1) Acetyl-CoA + Oxaloacetate <=> Citrate. Citrate + CoA <=> Acetyl-CoA + H2O + Oxaloacetate (R00351, EC 2.3.3.1, 2.3.3.5). Catalysed by citrate synthase: gltA (XAC29_17260); 2-methylcitrate synthase: XAC29_05715.
2) Citrate <=> cis-Aconitate. Citrate <=> cis-Aconitate + H2O (R01325, EC 4.2.1.3). Catalysed by aconitate hydratase 2 / 2-methylisocitrate dehydratase: XAC29_09515; aconitate hydratase A / 2-methylisocitrate dehydratase: XAC29_09500.
3) cis-Aconitate <=> Isocitrate. Isocitrate <=> cis-Aconitate + H2O (R01900, EC 4.2.1.3). Catalysed by aconitate hydratase 2 / 2-methylisocitrate dehydratase: XAC29_09515; aconitate hydratase A / 2-methylisocitrate dehydratase: XAC29_09500.
4) Isocitrate => Glyoxylate. Isocitrate <=> Succinate + Glyoxylate (R00479, EC 4.1.3.1). Catalysed by isocitrate/methylisocitrate lyase: XAC29_01320.
5) Acetyl-CoA + Glyoxylate <=> (S)-Malate. (S)-Malate + CoA <=> Acetyl-CoA + H2O + Glyoxylate (R00472, EC 2.3.3.9). Catalysed by malate synthase: XAC29_01315.
6) (S)-Malate <=> Oxaloacetate. (S)-Malate + NAD+ <=> Oxaloacetate + NADH + H+ (R00342, EC 1.1.1.37). Catalysed by malate dehydrogenase: XAC29_05090.

Further reactions
* Acetyl-CoA => Acetoacetyl-CoA. 2 Acetyl-CoA <=> CoA + Acetoacetyl-CoA (R00238, EC 2.3.1.9). Catalysed by acetyl-CoA C-acetyltransferase: XAC29_01100, XAC29_06800.
* Acetoacetyl-CoA => (R)-3-Hydroxybutanoyl-CoA. (R)-3-Hydroxybutanoyl-CoA + NADP+ <=> Acetoacetyl-CoA + NADPH + H+ (R01977, EC 1.1.1.36). Catalysed by acetoacetyl-CoA reductase: XAC29_12170, fabG (XAC29_17755).
* 2-Phosphoglycolate => Glycolate. 2-Phosphoglycolate + H2O <=> Glycolate + Orthophosphate (R01334, EC 3.1.3.18). Catalysed by phosphoglycolate phosphatase: XAC29_02900, XAC29_17050, XAC29_18445.
* Hydrogen peroxide => Oxygen. 2 Hydrogen peroxide <=> Oxygen + 2 H2O (R00009, EC 1.11.1.6). Catalysed by catalase: XAC29_06085, XAC29_20300, XAC29_20105.
* Glycine => L-Serine. 5,10-Methylenetetrahydrofolate + Glycine + H2O <=> Tetrahydrofolate + L-Serine (R00945, EC 2.1.2.1). Catalysed by glycine hydroxymethyltransferase: glyA (XAC29_03790).
* Hydroxypyruvate => D-Glycerate. D-Glycerate + NAD+ <=> Hydroxypyruvate + NADH + H+ (R01388, EC 1.1.1.81). Catalysed by glyoxylate/hydroxypyruvate/2-ketogluconate reductase: XAC29_13890.
* Hydroxypyruvate => D-Glycerate. D-Glycerate + NADP+ <=> Hydroxypyruvate + NADPH + H+ (R01392, EC 1.1.1.79, 1.1.1.81). Catalysed by glyoxylate/hydroxypyruvate/2-ketogluconate reductase: XAC29_13890.
* Glycine => Ammonia. Glycine + Tetrahydrofolate + NAD+ <=> 5,10-Methylenetetrahydrofolate + Ammonia + CO2 + NADH + H+ (R01221, EC 1.4.1.27). Catalysed by glycine cleavage system P protein (glycine dehydrogenase): XAC29_06100; dihydrolipoyl dehydrogenase: XAC29_07735, XAC29_18625; glycine cleavage system T protein (aminomethyltransferase): gcvT (XAC29_15570); glycine cleavage system H protein: XAC29_15565.
* Glycolate <=> Glyoxylate. Glycolate + NADP+ <=> Glyoxylate + NADPH + H+ (R00465, EC 1.1.1.79). Catalysed by glyoxylate/hydroxypyruvate/2-ketogluconate reductase: XAC29_13890.
* L-Glutamate => L-Glutamine. ATP + L-Glutamate + Ammonia <=> ADP + Orthophosphate + L-Glutamine (R00253, EC 6.3.1.2). Catalysed by glutamine synthetase: XAC29_01055, XAC29_12570, XAC29_12580.
* D-Glycerate => 2-Phospho-D-glycerate. D-Glycerate + ATP <=> 2-Phospho-D-glycerate + ADP (R08572, EC 2.7.1.165). Catalysed by glycerate 2-kinase: XAC29_21950.
* Acetate => Acetyl-CoA. ATP + Acetate + CoA <=> AMP + Diphosphate + Acetyl-CoA (R00235, EC 6.2.1.1). Catalysed by acetyl-CoA synthetase: XAC29_21040.
* 4-Hydroxy-2-oxoglutarate <=> Pyruvate + Glyoxylate (R00470, EC 4.1.3.42). Catalysed by 2-dehydro-3-deoxyphosphogluconate aldolase / (4S)-4-hydroxy-2-oxoglutarate aldolase: XAC29_10450.
* N-Formylderivatives => Formate. N-Formyl-L-glutamate + H2O <=> Formate + L-Glutamate (R00525, EC 3.5.1.68). Catalysed by N-formylglutamate deformylase: XAC29_08260.
* N-Formylderivatives => Formate. 10-Formyltetrahydrofolate + H2O <=> Formate + Tetrahydrofolate (R00944, EC 3.5.1.10). Catalysed by formyltetrahydrofolate deformylase: purU (XAC29_01665).

Compounds on the reference map, across all species
Oxygen; CO2; Ammonia; Pyruvate; Acetyl-CoA; L-Glutamate; 2-Oxoglutarate; Hydrogen peroxide; Acetate; Oxaloacetate; Glycine; Succinate; Glyoxylate; Formate; L-Glutamine; L-Serine; Succinyl-CoA; Propanoyl-CoA; Glycerone phosphate; Butanoyl-CoA; (S)-Malate; Citrate; Glycolate; Hydroxypyruvate; 3-Phospho-D-glycerate; Oxalate; D-Glycerate; Glycolaldehyde; Isocitrate; Oxalyl-CoA; Acetoacetyl-CoA; cis-Aconitate; meso-Tartaric acid; 2-Phospho-D-glycerate; (S)-Methylmalonyl-CoA; Formyl-CoA; Crotonoyl-CoA; Pentanoyl-CoA; (R,R)-Tartaric acid; Dihydroxyfumarate; 2-Phosphoglycolate; 4-Hydroxy-2-oxoglutarate; 2-Hydroxy-3-oxopropanoate; D-Ribulose 1,5-bisphosphate; (R)-Methylmalonyl-CoA; Ethylene glycol; Mesaconate; 3-Ethylmalate; 3-Oxalomalate; 3-Propylmalate; Formyl phosphate; 2-Hydroxy-3-oxoadipate; 2-Hydroxy-3-oxosuccinate; trans-2,3-Epoxysuccinate; (R)-3-Hydroxybutanoyl-CoA; L-threo-3-Methylaspartate; L-Malyl-CoA; L-erythro-3-Methylmalyl-CoA; 2-Methylfumaryl-CoA; N-Formylderivatives; (2S)-Ethylmalonyl-CoA; (2S)-Methylsuccinyl-CoA; (2R)-Ethylmalonyl-CoA; D-Ribulose 1-phosphate

Modules complete in this genome
* Glyoxylate cycle (M00012)
* Glycine cleavage system (M00621)

Related pathways
* Glycolysis / Gluconeogenesis; Citrate cycle (TCA cycle); Pentose phosphate pathway; Ascorbate and aldarate metabolism; Fatty acid degradation; Purine metabolism; Alanine, aspartate and glutamate metabolism; Glycine, serine and threonine metabolism; Pyruvate metabolism; Carbon fixation by Calvin cycle; Vitamin B6 metabolism; Nitrogen metabolism
